Pathway: Fructose and mannose metabolism - Erigeron canadensis (horseweed)
KEGG pathway ecad00051
Organism: Erigeron canadensis (horseweed) (Eukaryotes > Plants > Eudicots > Daisy family)
The steps and any description are KEGG's general ones. This genome's genes are matched to them by orthology.
Class: Metabolism > Carbohydrate metabolism

[GDP-Man biosynthesis, Man => GDP-Man (module M01015, complete in this genome)]
Step 1: D-Mannose => D-Mannose 6-phosphate. ATP + D-Mannose <=> ADP + D-Mannose 6-phosphate (R01326, EC 2.7.1.1). Catalysed by hexokinase: 122580277, 122585352, 122595225, 122603147, 122607302.
Step 2: D-Mannose 6-phosphate <=> D-Mannose 1-phosphate (R01818, EC 5.4.2.8). Catalysed by phosphomannomutase: 122592358.
Step 3: D-Mannose 1-phosphate => GDP-mannose. GTP + D-Mannose 1-phosphate <=> Diphosphate + GDP-mannose (R00885, EC 2.7.7.13). Catalysed by mannose-1-phosphate guanylyltransferase: 122588453, 122588809, 122589047, 122603647.

[GDP-L-Fuc biosynthesis, GDP-Man => GDP-L-Fuc (module M01016, complete in this genome)]
Step 1: GDP-mannose => GDP-4-dehydro-6-deoxy-D-mannose. GDP-mannose <=> GDP-4-dehydro-6-deoxy-D-mannose + H2O (R00888, EC 4.2.1.47). Catalysed by GDPmannose 4,6-dehydratase: 122588198, 122588534.
Step 2: GDP-4-dehydro-6-deoxy-D-mannose => GDP-L-fucose. GDP-L-fucose + NADP+ <=> GDP-4-dehydro-6-deoxy-D-mannose + NADPH + H+ (R05692, EC 1.1.1.271). Catalysed by GDP-L-fucose synthase: 122604560.

[Further reactions]
- D-Fructose 6-phosphate <=> D-Mannose 6-phosphate. D-Mannose 6-phosphate <=> D-Fructose 6-phosphate (R00772, EC 5.3.1.8). Catalysed by mannose-6-phosphate isomerase: 122578149, 122587307, 122601593.
- D-Fructose => D-Fructose 6-phosphate. ATP + D-Fructose <=> ADP + D-Fructose 6-phosphate (R00760, EC 2.7.1.1, 2.7.1.4). Catalysed by hexokinase: 122580277, 122585352, 122595225, 122603147, 122607302; fructokinase: 122581844, 122586992, 122588913, 122597226, 122602888, 122603412.
- D-Fructose 6-phosphate => D-Fructose 1,6-bisphosphate. ATP + D-Fructose 6-phosphate <=> ADP + D-Fructose 1,6-bisphosphate (R00756, EC 2.7.1.11). Catalysed by 6-phosphofructokinase 1: 122578095, 122582091, 122591128, 122593887, 122598234, 122599658, 122609990.
- D-Fructose 1,6-bisphosphate => D-Fructose 6-phosphate. D-Fructose 1,6-bisphosphate + H2O <=> D-Fructose 6-phosphate + Orthophosphate (R00762, EC 3.1.3.11). Catalysed by fructose-1,6-bisphosphatase I: 122582064, 122590946, 122600864, 122611349.
- D-Fructose 6-phosphate <=> D-Fructose 1,6-bisphosphate. Diphosphate + D-Fructose 6-phosphate <=> Orthophosphate + D-Fructose 1,6-bisphosphate (R00764, EC 2.7.1.90). Catalysed by diphosphate-dependent phosphofructokinase: 122589885, 122595507, 122601511, 122605080.
- D-Fructose 1,6-bisphosphate <=> D-Glyceraldehyde 3-phosphate. D-Fructose 1,6-bisphosphate <=> Glycerone phosphate + D-Glyceraldehyde 3-phosphate (R01068, EC 4.1.2.13). Catalysed by fructose-bisphosphate aldolase, class I: 122578126, 122581093, 122591044, 122595520, 122603798, 122604060.
- D-Glyceraldehyde 3-phosphate <=> Glycerone phosphate (R01015, EC 5.3.1.1). Catalysed by triosephosphate isomerase (TIM): 122585442, 122603297, 122608247.
- beta-D-Fructose 2,6-bisphosphate => D-Fructose 6-phosphate. beta-D-Fructose 2,6-bisphosphate + H2O <=> D-Fructose 6-phosphate + Orthophosphate (R00763, EC 3.1.3.46). Catalysed by 6-phosphofructo-2-kinase / fructose-2,6-biphosphatase 3: 122581949, 122606809.
- D-Fructose 1-phosphate <=> Glycerone phosphate + D-Glyceraldehyde (R02568, EC 4.1.2.13). Catalysed by fructose-bisphosphate aldolase, class I: 122578126, 122581093, 122591044, 122595520, 122603798, 122604060.
- beta-D-Fructose 2,6-bisphosphate => beta-D-Fructose 6-phosphate. beta-D-Fructose 2,6-bisphosphate + H2O <=> beta-D-Fructose 6-phosphate + Orthophosphate (R02731, EC 3.1.3.46). Catalysed by 6-phosphofructo-2-kinase / fructose-2,6-biphosphatase 3: 122581949, 122606809.
- 1,4-beta-D-Mannan => D-Mannose. 1,4-beta-D-Mannan + (n-1) H2O <=> n D-Mannose (R01332, EC 3.2.1.78). Catalysed by mannan endo-1,4-beta-mannosidase: 122581425, 122581426, 122582154, 122582860, 122583815, 122588217, 122603920.
- ADP-mannose => D-Mannose 1-phosphate. ADP-mannose + H2O <=> AMP + D-Mannose 1-phosphate (R02677, EC 3.6.1.21). Catalysed by ADP-sugar diphosphatase: 122578775.
- D-Sorbitol <=> D-Fructose. D-Sorbitol + NAD+ <=> D-Fructose + NADH + H+ (R00875, EC 1.1.1.14). Catalysed by L-iditol 2-dehydrogenase: 122603384, 122603681.
- alpha-D-Glucose <=> D-Fructose (R00878, EC 5.3.1.5). Catalysed by xylose isomerase: 122592510.

[Modules complete in this genome]
- Ascorbate biosynthesis, plants, fructose-6P => ascorbate (M00114)
- GDP-L-Fuc biosynthesis, GDP-Man => GDP-L-Fuc (M01016)
- GDP-Man biosynthesis, Man => GDP-Man (M01015)
- GDP-Man biosynthesis, Fru-6P => GDP-Man (M01000)
